Nucleotide excision repair - Lachnoclostridium sp. YL32
KEGG pathway lacy03420
Organism: Lachnoclostridium sp. YL32 (Prokaryotes > Bacteria > Clostridia > Lachnoclostridium)
Derived from the reference map by orthology, which does not show that the pathway is active here.
Class: Genetic Information Processing > Replication and repair

[Genes]
- A4V08_14880: transcription-repair coupling factor [K03723; EC 5.6.2.4]
- A4V08_09950: ABC-ATPase UvrA [K03701]
- A4V08_32415: excinuclease ABC subunit B [K03702]
- A4V08_04145: excinuclease ABC subunit C [K03703]
- A4V08_06800: ATP-dependent DNA helicase [K03657; EC 5.6.2.4]
- A4V08_27495: ATP-dependent DNA helicase PcrA [K03657; EC 5.6.2.4]
- A4V08_31635: hypothetical protein [K03657; EC 5.6.2.4]
- A4V08_01575: DNA polymerase I [K02335; EC 2.7.7.7]
- A4V08_32480: DNA ligase (NAD(+)) LigA [K01972; EC 6.5.1.2]
- A4V08_33820: helicase [K10844; EC 5.6.2.3]
